MapMan bin: Phytohormone action > auxin > transport > polar auxin transport > auxin transporter (PIN)
Species: Magnolia biondii
Database: MapMan bin assignment (PLAZA 5.0)
Identifier: 11.2.4.1.1
Parent bin: Phytohormone action > auxin > transport > polar auxin transport

Genes assigned to this bin (24):
MBI03_g11306_MAGBIO, MBI04_g35161_MAGBIO, MBI07_g16918_MAGBIO, MBI07_g22284_MAGBIO, MBI08_g00978_MAGBIO, MBI08_g17321_MAGBIO, MBI08_g20554_MAGBIO, MBI09_g14137_MAGBIO, MBI11_g07445_MAGBIO, MBI12_g14796_MAGBIO, MBI12_g27789_MAGBIO, MBI12_g29383_MAGBIO, MBI12_g33639_MAGBIO, MBI12_g47909_MAGBIO, MBI13_g04201_MAGBIO, MBI13_g40742_MAGBIO, MBI16_g09345_MAGBIO, MBI16_g23751_MAGBIO, MBI16_g31447_MAGBIO, MBI18_g37247_MAGBIO, MBI19_g02465_MAGBIO, MBI19_g12593_MAGBIO, MBI19_g17697_MAGBIO, MBI19_g33683_MAGBIO
